Reactions with no subsystem in unclassified Clostridiales 5 (metagenomic species pangenome msp_0487) (part 3 of 3)
Subsystem of Gut microbiome atlas model msp_0487, a genome-scale metabolic model of unclassified Clostridiales 5 (metagenomic species pangenome msp_0487). It holds 468 reactions.

314. tRNA-guanine:queuine tRNA-ribosyltransferase, EC 2.4.2.29
   Base Q + tRNA guanine → H+ + Guanine + tRNA queuine  (cytosol)

315. Monoamide of a dicarboxylic acid amidohydrolase, EC 3.5.1.3
   H2O + Monoamide of a dicarboxylic acid → NH3 + Dicarboxylate  (cytosol)

316. (S)-2-haloacid halidohydrolase, EC 3.8.1.2, 3.8.1.10
   H2O + (S)-2-Haloacid ⇌ 2 H+ + Halide + (R)-2-Hydroxyacid  (cytosol)

317. Monocarboxylic acid amide amidohydrolase, EC 3.5.1.4
   H2O + Monocarboxylic acid amide → NH3 + Carboxylic acid  (cytosol)

318. S-(2-Hydroxyacyl)glutathione hydrolase, EC 3.1.2.6
   H2O + S-(2-Hydroxyacyl)glutathione → GSH + 2-Hydroxy carboxylate  (cytosol)

319. arsenate reductase, EC 1.20.4.1
   2 GSH + 2 H+ + Arsenate ⇌ H2O + Oxidized glutathione + Arsenite  (cytosol)

320. (5-Glutamyl)-peptide:amino-acid 5-glutamyltransferase, EC 2.3.2.2
   H+ + Amino acid + (5-L-Glutamyl)-peptide ⇌ Peptide + 5-L-Glutamyl amino acid  (cytosol)

321. (5-Glutamyl)-peptide:amino-acid 5-glutamyltransferase, EC 2.3.2.2
   H+ + Se-Methylselenocysteine + (5-L-Glutamyl)-peptide ⇌ 5-L-Glutamyl-Se-methylselenocysteine + Peptide  (cytosol)

322. Aminoacyl-tRNA aminoacylhydrolase, EC 3.1.1.29
   H2O + N-Substituted aminoacyl-tRNA → H+ + tRNA + N-Substituted amino acid  (cytosol)

323. rxn06760, EC 3.2.1.18
   H2O + GD1a → Neu5Ac + GM1  (cytosol)

324. D-Galactosyl-N-acetyl-D-galactosaminyl-(N-acetylneuraminyl)-D-, EC 3.2.1.23
   H2O + GM1 → Galactose + GM2  (cytosol)

325. rxn06752, EC 3.2.1.18
   H2O + GM2 → Neu5Ac + GA2  (cytosol)

326. Cyanoglycoside glucohydrolase, EC 3.2.1.21
   H2O + Cyanoglycoside → D-Glucose + Cyanohydrin  (cytosol)

327. rxn06889, EC 1.1.1.1
   cis-3-Chloro-2-propene-1-ol → 2 H+ + cis-3-Chloroallyl aldehyde  (cytosol)

328. Formyl-L-methionyl peptide amidohydrolase, EC 3.5.1.88
   H2O + Formyl-L-methionyl peptide ⇌ Formate + H+ + Methionyl peptide  (cytosol)

329. rubredoxin:superoxide oxidoreductase, EC 1.15.1.2
   2 H+ + O2- + Reduced rubredoxin ⇌ H2O2 + Oxidized rubredoxin  (cytosol)

330. rxn07056, EC 3.5.1.1, 3.5.1.2, 3.5.1.3, 3.5.1.4, 3.5.1.5, 3.5.1.6, 3.5.1.12, 3.5.1.19, 3.5.1.20, 3.5.1.29, 3.5.1.30, 3.5.1.35, 3.5.1.38, 3.5.1.42, 3.5.1.43, 3.5.1.44
   H2O + Amide → NH3 + Carboxylic acid  (cytosol)

331. FAD AMP-lyase (cyclic-FMN-forming), EC 4.6.1.15
   AMP + Riboflavin cyclic-4',5'-phosphate → FAD  (cytosol)

332. rxn07846, EC 4.6.1.-
   2 GTP ⇌ 2 PPi + cdiGMP  (cytosol)

333. 3-oxoacyl-[acyl-carrier-protein] reductase (n-C4:0), EC 1.1.1.100
   NADPH + H+ + Acetoacetyl-ACP → NADP + (R)-3-Hydroxyacyl-[acyl-carrier protein]  (cytosol)

334. 3-oxoacyl-[acyl-carrier-protein] synthase (n-C12:1), EC 2.3.1.41
   H+ + Malonyl-acyl-carrierprotein- + cis-dec-3-enoyl-[acyl-carrier protein] → CO2 + ACP + 3-oxo-cis-dodec-5-enoyl-[acyl-carrier protein]  (cytosol)

335. 3-oxoacyl-[acyl-carrier-protein] reductase (n-C12:1), EC 1.1.1.100
   NADPH + H+ + 3-oxo-cis-dodec-5-enoyl-[acyl-carrier protein] → NADP + (R)-3-hydroxy-cis-dodec-5-enoyl-[acyl-carrier protein]  (cytosol)

336. 3-oxoacyl-[acyl-carrier-protein] synthase (n-C14:1), EC 2.3.1.41
   H+ + Malonyl-acyl-carrierprotein- + cis-dodec-5-enoyl-[acyl-carrier protein] → CO2 + ACP + 3-oxo-cis-myristol-7-eoyl-[acyl-carrier protein]  (cytosol)

337. 3-oxoacyl-[acyl-carrier-protein] reductase (n-C14:1), EC 1.1.1.100
   NADPH + H+ + 3-oxo-cis-myristol-7-eoyl-[acyl-carrier protein] → NADP + (R)-3-hydroxy-cis-myristol-7-eoyl-[acyl-carrier protein]  (cytosol)

338. 3-oxoacyl-[acyl-carrier-protein] synthase (n-C16:1), EC 2.3.1.41
   H+ + Malonyl-acyl-carrierprotein- + Tetradecenoyl-ACP → CO2 + ACP + 3-oxo-cis-palm-9-eoyl-[acyl-carrier protein]  (cytosol)

339. 3-oxoacyl-[acyl-carrier-protein] reductase (n-C16:1), EC 1.1.1.100
   NADPH + H+ + 3-oxo-cis-palm-9-eoyl-[acyl-carrier protein] → NADP + (R)-3-hydroxy-cis-palm-9-eoyl-[acyl-carrier protein]  (cytosol)

340. 3-oxoacyl-[acyl-carrier-protein] synthase (n-C18:0), EC 2.3.1.41
   H+ + Malonyl-acyl-carrierprotein- + Palmitoyl-ACP → CO2 + ACP + 3-Oxooctadecanoyl-[acyl-carrier protein]  (cytosol)

341. 3-oxoacyl-[acyl-carrier-protein] reductase (n-C18:0), EC 1.1.1.100
   NADPH + H+ + 3-Oxooctadecanoyl-[acyl-carrier protein] → NADP + R-3-Hydroxyoctadecanoyl-acyl-carrierprotein-  (cytosol)

342. 3-oxoacyl-[acyl-carrier-protein] synthase (n-C18:1), EC 2.3.1.41
   H+ + Malonyl-acyl-carrierprotein- + Hexadecenoyl-ACP → CO2 + ACP + 3-oxo-cis-vacc-11-enoyl-[acyl-carrier protein]  (cytosol)

343. 3-oxoacyl-[acyl-carrier-protein] reductase (n-C18:1), EC 1.1.1.100
   NADPH + H+ + 3-oxo-cis-vacc-11-enoyl-[acyl-carrier protein] → NADP + (R)-3-hydroxy-cis-vacc-11-enoyl-[acyl-carrier protein]  (cytosol)

344. Biotin synthase, EC 2.8.1.6
   S-Adenosyl-L-methionine + S + Dethiobiotin → L-Methionine + H+ + BIOT + 5'-Deoxyadenosine  (cytosol)

345. diacylglycerol kinase (n-C12:0), EC 2.7.1.107
   ATP + 1,2-Diacyl-sn-glycerol didodecanoyl → ADP + 1,2-didodecanoyl-sn-glycerol 3-phosphate  (cytosol)

346. diacylglycerol kinase (n-C14:0), EC 2.7.1.107
   ATP + 1,2-Diacyl-sn-glycerol ditetradecanoyl → ADP + 1,2-ditetradecanoyl-sn-glycerol 3-phosphate  (cytosol)

347. diacylglycerol kinase (n-C14:1), EC 2.7.1.107
   ATP + 1,2-Diacyl-sn-glycerol ditetradec-7-enoyl → ADP + 1,2-ditetradec-7-enoyl-sn-glycerol 3-phosphate  (cytosol)

348. diacylglycerol kinase (n-C16:0), EC 2.7.1.107
   ATP + 1,2-Diacyl-sn-glycerol dihexadecanoyl → ADP + 1,2-dihexadecanoyl-sn-glycerol 3-phosphate  (cytosol)

349. diacylglycerol kinase (n-C16:1), EC 2.7.1.107
   ATP + 1,2-Diacyl-sn-glycerol dihexadec-9-enoyl → ADP + 1,2-dihexadec-9-enoyl-sn-glycerol 3-phosphate  (cytosol)

350. diacylglycerol kinase (n-C18:0), EC 2.7.1.107
   ATP + 1,2-Diacyl-sn-glycerol dioctadecanoyl → ADP + 1,2-dioctadecanoyl-sn-glycerol 3-phosphate  (cytosol)

351. diacylglycerol kinase (n-C18:1), EC 2.7.1.107
   ATP + 1,2-Diacyl-sn-glycerol dioctadec-11-enoyl → ADP + 1,2-dioctadec-11-enoyl-sn-glycerol 3-phosphate  (cytosol)

352. 3-hydroxyacyl-CoA dehydratase (3-hydroxyoctadecanoyl-CoA), EC 4.2.1.17
   H2O + (2E)-Octadecenoyl-CoA → (S)-3-Hydroxyoctadecanoyl-CoA  (cytosol)

353. fatty-acid-CoA ligase (decanoate transport via vectoral Co-A coupling), EC 6.2.1.3
   ATP + CoA + H+ + Decanoate → PPi + AMP + Decanoyl-CoA  (cytosol)

354. fatty-acid-CoA ligase (hexanoate transport via vectoral Co-A coupling), EC 6.2.1.3
   ATP + CoA + H+ + Hexanoate → PPi + AMP + Hexanoyl-CoA  (cytosol)

355. fatty-acid-CoA ligase (octanoate transport via vectoral Co-A coupling), EC 6.2.1.3
   ATP + CoA + H+ + octanoate → PPi + AMP + Octanoyl-CoA  (cytosol)

356. Glycerophosphodiester phosphodiesterase (Glycerophosphoserine), EC 3.1.4.46
   H2O + Glycerophosphoserine → L-Serine + Glycerol-3-phosphate  (cytosol)

357. 2,3-Dihydroxybenzoate:L-serine ligase, EC 6.3.2.14
   ATP + L-Serine + 2,3-Dihydroxybenzoate → ADP + Phosphate + H+ + 2,3-Dihydroxy-N-benzoyl-L-serine  (cytosol)

358. 2,3-Dihydroxybenzoate:L-serine ligase, EC 6.3.2.14
   ATP + L-Serine + 2,3-Dihydroxybenzoate → PPi + AMP + 2,3-Dihydroxy-N-benzoyl-L-serine  (cytosol)

359. Phosphatidylserine syntase (Ecoli), EC 2.7.8.8
   L-Serine + CDP-diacylglycerol → CMP + phosphatidylserine (Ecoli)  (cytosol)

360. Lysophospholipase L1 (2-acylglycerophosphoethanolamine, n-C12:0) (periplasm), EC 3.1.1.5
   H2O + 1-Acyl-sn-glycero-3-phosphoethanolamine dodecanoyl → H+ + Glycerophosphoethanolamine + ddca  (cytosol)

361. Lysophospholipase L1 (2-acylglycerophosphoethanolamine, n-C14:0) (periplasm), EC 3.1.1.5
   H2O + 1-Acyl-sn-glycero-3-phosphoethanolamine tetradecanoyl → H+ + Glycerophosphoethanolamine + Myristic acid  (cytosol)

362. Lysophospholipase L1 (2-acylglycerophosphoethanolamine, n-C14:1) (periplasm), EC 3.1.1.5
   H2O + 1-Acyl-sn-glycero-3-phosphoethanolamine tetradec-7-enoyl → H+ + Glycerophosphoethanolamine + tetradecenoate  (cytosol)

363. Lysophospholipase L1 (2-acylglycerophosphoethanolamine, n-C16:0) (periplasm), EC 3.1.1.5
   H2O + 1-Acyl-sn-glycero-3-phosphoethanolamine hexadecanoyl → H+ + Palmitate + Glycerophosphoethanolamine  (cytosol)

364. Lysophospholipase L1 (2-acylglycerophosphoethanolamine, n-C16:1) (periplasm), EC 3.1.1.5
   H2O + 1-Acyl-sn-glycero-3-phosphoethanolamine hexadec-9-enoyl → H+ + Glycerophosphoethanolamine + hexadecenoate  (cytosol)

365. Lysophospholipase L1 (2-acylglycerophosphoethanolamine, n-C18:0) (periplasm), EC 3.1.1.5
   H2O + H+ + L-2-Lysophosphatidylethanolamine → Glycerophosphoethanolamine + ocdca  (cytosol)

366. Lysophospholipase L1 (2-acylglycerophosphoethanolamine, n-C18:1) (periplasm), EC 3.1.1.5
   H2O + L-2-Lysophosphatidylethanolamine → H+ + Glycerophosphoethanolamine + octadecenoate  (cytosol)

367. Lysophospholipase L1 (2-acylglycerophosphoglycerol, n-C12:0) (periplasm), EC 3.1.1.5
   H2O + 1-Acyl-sn-glycero-3-phosphoglycerol dodecanoyl → H+ + ddca + Glycerophosphoglycerol  (cytosol)

368. Glycerophosphodiester phosphodiesterase (Glycerophosphoglycerol), EC 3.1.4.46
   H2O + Glycerophosphoglycerol → Glycerol-3-phosphate + Glycerol  (cytosol)

369. Lysophospholipase L1 (2-acylglycerophosphoglycerol, n-C14:0) (periplasm), EC 3.1.1.5
   H2O + 1-Acyl-sn-glycero-3-phosphoglycerol tetradecanoyl → H+ + Glycerophosphoglycerol + Myristic acid  (cytosol)

370. Lysophospholipase L1 (2-acylglycerophosphoglycerol, n-C14:1) (periplasm), EC 3.1.1.5
   H2O + 1-Acyl-sn-glycero-3-phosphoglycerol tetradec-7-enoyl → H+ + Glycerophosphoglycerol + tetradecenoate  (cytosol)

371. Lysophospholipase L1 (2-acylglycerophosphoglycerol, n-C16:0) (periplasm), EC 3.1.1.5
   H2O + 1-Acyl-sn-glycero-3-phosphoglycerol hexadecanoyl → H+ + Palmitate + Glycerophosphoglycerol  (cytosol)

372. Lysophospholipase L1 (2-acylglycerophosphoglycerol, n-C16:1) (periplasm), EC 3.1.1.5
   H2O + 1-Acyl-sn-glycero-3-phosphoglycerol hexadec-9-enoyl → H+ + Glycerophosphoglycerol + hexadecenoate  (cytosol)

373. Lysophospholipase L1 (2-acylglycerophosphoglycerol, n-C18:0) (periplasm), EC 3.1.1.5
   H2O + 1-Acyl-sn-glycero-3-phosphoglycerol octadecanoyl → H+ + ocdca + Glycerophosphoglycerol  (cytosol)

374. Lysophospholipase L1 (2-acylglycerophosphoglycerol, n-C18:1) (periplasm), EC 3.1.1.5
   H2O + 1-Acyl-sn-glycero-3-phosphoglycerol octadec-11-enoyl → H+ + Glycerophosphoglycerol + octadecenoate  (cytosol)

375. Lysophospholipase L2 (2-acylglycerophosphotidate, n-C12:0), EC 3.1.1.5
   H2O + 2-dodecanoyl-sn-glycerol 3-phosphate → H+ + Glycerol-3-phosphate + ddca  (cytosol)

376. Lysophospholipase L2 (2-acylglycerophosphotidate, n-C14:0), EC 3.1.1.5
   H2O + 2-tetradecanoyl-sn-glycerol 3-phosphate → H+ + Glycerol-3-phosphate + Myristic acid  (cytosol)

377. Lysophospholipase L2 (2-acylglycerophosphotidate, n-C14:1), EC 3.1.1.5
   H2O + 2-tetradec-7-enoyl-sn-glycerol 3-phosphate → H+ + Glycerol-3-phosphate + tetradecenoate  (cytosol)

378. Lysophospholipase L2 (2-acylglycerophosphotidate, n-C16:0), EC 3.1.1.5
   H2O + 2-hexadecanoyl-sn-glycerol 3-phosphate → H+ + Glycerol-3-phosphate + Palmitate  (cytosol)

379. Lysophospholipase L2 (2-acylglycerophosphotidate, n-C16:1), EC 3.1.1.5
   H2O + 2-hexadec-9-enoyl-sn-glycerol 3-phosphate → H+ + Glycerol-3-phosphate + hexadecenoate  (cytosol)

380. Lysophospholipase L2 (2-acylglycerophosphotidate, n-C18:0), EC 3.1.1.5
   H2O + 2-octadecanoyl-sn-glycerol 3-phosphate → H+ + Glycerol-3-phosphate + ocdca  (cytosol)

381. Lysophospholipase L2 (2-acylglycerophosphotidate, n-C18:1), EC 3.1.1.5
   H2O + 2-octadec-11-enoyl-sn-glycerol 3-phosphate → H+ + Glycerol-3-phosphate + octadecenoate  (cytosol)

382. Lysophospholipase L2 (2-acylglycerophosphoethanolamine, n-C12:0), EC 3.1.1.5
   H2O + 2-Acyl-sn-glycero-3-phosphoethanolamine dodecanoyl → H+ + Glycerophosphoethanolamine + ddca  (cytosol)

383. Lysophospholipase L2 (2-acylglycerophosphoethanolamine, n-C14:0), EC 3.1.1.5
   H2O + 2-Acyl-sn-glycero-3-phosphoethanolamine tetradecanoyl → H+ + Glycerophosphoethanolamine + Myristic acid  (cytosol)

384. Lysophospholipase L2 (2-acylglycerophosphoethanolamine, n-C14:1), EC 3.1.1.5
   H2O + 2-Acyl-sn-glycero-3-phosphoethanolamine tetradec-7-enoyl → H+ + Glycerophosphoethanolamine + tetradecenoate  (cytosol)

385. Lysophospholipase L2 (2-acylglycerophosphoethanolamine, n-C16:0), EC 3.1.1.5
   H2O + 2-Acyl-sn-glycero-3-phosphoethanolamine (n-C16:0) → H+ + Palmitate + Glycerophosphoethanolamine  (cytosol)

386. Lysophospholipase L2 (2-acylglycerophosphoethanolamine, n-C16:1), EC 3.1.1.5
   H2O + 2-Acyl-sn-glycero-3-phosphoethanolamine hexadec-9-enoyl → H+ + Glycerophosphoethanolamine + hexadecenoate  (cytosol)

387. Lysophospholipase L2 (2-acylglycerophosphoethanolamine, n-C18:0), EC 3.1.1.5
   H2O + 2-Acyl-sn-glycero-3-phosphoethanolamine (n-C18:0) → H+ + Glycerophosphoethanolamine + ocdca  (cytosol)

388. Lysophospholipase L2 (2-acylglycerophosphoethanolamine, n-C18:1), EC 3.1.1.5
   H2O + 2-Acyl-sn-glycero-3-phosphoethanolamine octadec-11-enoyl → H+ + Glycerophosphoethanolamine + octadecenoate  (cytosol)

389. Lysophospholipase L2 (2-acylglycerophosphoglycerol, n-C12:0), EC 3.1.1.5
   H2O + 2-Acyl-sn-glycero-3-phosphoglycerol dodecanoyl → H+ + ddca + Glycerophosphoglycerol  (cytosol)

390. Lysophospholipase L2 (2-acylglycerophosphoglycerol, n-C14:0), EC 3.1.1.5
   H2O + 2-Acyl-sn-glycero-3-phosphoglycerol tetradecanoyl → H+ + Glycerophosphoglycerol + Myristic acid  (cytosol)

391. Lysophospholipase L2 (2-acylglycerophosphoglycerol, n-C14:1), EC 3.1.1.5
   H2O + 2-Acyl-sn-glycero-3-phosphoglycerol tetradec-7-enoyl → H+ + Glycerophosphoglycerol + tetradecenoate  (cytosol)

392. Lysophospholipase L2 (2-acylglycerophosphoglycerol, n-C16:0), EC 3.1.1.5
   H2O + 2-Acyl-sn-glycero-3-phosphoglycerol hexadecanoyl → H+ + Palmitate + Glycerophosphoglycerol  (cytosol)

393. Lysophospholipase L2 (2-acylglycerophosphoglycerol, n-C16:1), EC 3.1.1.5
   H2O + 2-Acyl-sn-glycero-3-phosphoglycerol hexadec-9-enoyl → H+ + Glycerophosphoglycerol + hexadecenoate  (cytosol)

394. Lysophospholipase L2 (2-acylglycerophosphoglycerol, n-C18:0), EC 3.1.1.5
   H2O + 2-Acyl-sn-glycero-3-phosphoglycerol octadecanoyl → H+ + ocdca + Glycerophosphoglycerol  (cytosol)

395. Lysophospholipase L2 (2-acylglycerophosphoglycerol, n-C18:1), EC 3.1.1.5
   H2O + 2-Acyl-sn-glycero-3-phosphoglycerol octadec-11-enoyl → H+ + Glycerophosphoglycerol + octadecenoate  (cytosol)

396. Lysyl-tRNA synthetase, EC 6.1.1.6
   ATP + L-Lysine + H+ + tRNA(Lys) → PPi + AMP + L-Lysine-tRNA (Lys)  (cytosol)

397. murein L,D-carboxypeptidase (murein5px4p) (periplasm), EC 3.4.17.13
   H2O + two disacharide linked murein units, pentapeptide crosslinked tetrapeptide (A2pm->D-ala) (middle of chain) ⇌ Ala-Ala + two disacharide linked murein units, tripeptide crosslinked tetrapeptide (A2pm->D-ala) (middle of chain)  (cytosol)

398. murein L,D-carboxypeptidase (murein5p5p) (periplasm), EC 3.4.17.13
   H2O + two linked disacharide pentapeptide murein units (uncrosslinked, middle of chain) ⇌ Ala-Ala + two linked disacharide pentapeptide and tripeptide murein units (uncrosslinked, middle of chain)  (cytosol)

399. murein L,D-carboxypeptidase (murein5px3p) (periplasm), EC 3.4.17.13
   H2O + two disacharide linked murein units, pentapeptide corsslinked tripeptide (A2pm->A2pm) (middle of chain) ⇌ Ala-Ala + two disacharide linked murein units, tripeptide crosslinked tripeptide (A2pm->A2pm) (middle of chain)  (cytosol)

400. 5'-nucleotidase (dIMP), EC 3.1.3.5
   H2O + dIMP → Phosphate + H+ + Deoxyinosine  (cytosol)

401. Nucleoside triphosphate tripolyhydrolase, EC 3.1.5.1
   H2O + GTP → H+ + Guanosine + Triphosphate  (cytosol)

402. polyphosphate kinase, EC 2.7.4.1
   ATP + Phosphate + H+ ⇌ ADP + PPi  (cytosol)

403. UDP-N-acetyl-D-glucosamine pyrophosphohydrolase (periplasm), EC 3.6.1.45
   H2O + UDP-N-acetylglucosamine → UMP + N-Acetyl-D-glucosamine1-phosphate  (cytosol)

404. N-acetyl-D-glucosamine 1-phosphatase (periplasm), EC 3.1.3.10
   H2O + N-Acetyl-D-glucosamine1-phosphate → Phosphate + H+ + N-Acetyl-D-glucosamine  (cytosol)

405. UDPgalactose pyrophosphohydrolase, EC 3.6.1.45
   H2O + UDP-galactose → UMP + D-Galactose 1-phosphate  (cytosol)

406. UDP-D-glucuronate pyrophosphohydrolase (periplasm), EC 3.6.1.45
   H2O + UDPglucuronate → UMP + D-Glucuronate 1-phosphate  (cytosol)

407. L-sorbitol dehydrogenase (L-sorbose-producing), EC 1.1.1.14
   NADH + H+ + L-Sorbose → NAD + D-Gulitol  (cytosol)

408. 1,4-alpha-glucan branching enzyme, EC 2.4.1.18
   Amylose ⇌ Glycogen  (cytosol)

409. cpd00155 phosphorylase, EC 2.4.1.1
   Phosphate + H+ + Glycogen ⇌ Glucose-1-phosphate + glycogen(n-1)  (cytosol)

410. glycogen phosphorylase, EC 2.4.1.1
   Phosphate + H+ + branching glycogen ⇌ Glucose-1-phosphate + glycogen(n-1)branch  (cytosol)

411. glycogen synthase (ADPGlc), EC 2.4.1.21
   ADPglucose + glycogen(n-1) ⇌ ADP + Glycogen  (cytosol)

412. 1,4-alpha-glucan branching enzyme (glycogen -> bglycogen), EC 2.4.1.18
   Glycogen ⇌ branching glycogen  (cytosol)

413. glycogen synthase (UDPGlc), EC 2.4.1.11
   UDP-glucose + glycogen(n-1) ⇌ UDP + Glycogen  (cytosol)

414. glutamate-5-semialdehyde dehydrogenase, EC 1.2.1.41
   NADH + L-Glutamyl 5-phosphate ⇌ NAD + Phosphate + L-Glutamate5-semialdehyde  (cytosol)

415. fatty-acid--CoA ligase (n-C26:0), peroxisomal, EC 6.2.1.3
   ATP + CoA + H+ + hexacosanoate → PPi + AMP + Hexacosanoyl-CoA  (cytosol)

416. fatty-acid--CoA ligase (n-C24:0), peroxisomal, EC 6.2.1.3
   ATP + CoA + H+ + tetracosanoate → PPi + AMP + Lignoceroyl-CoA  (cytosol)

417. fatty-acid--CoA ligase (octadecynoate), EC 6.2.1.3
   ATP + CoA + H+ + octadecynoate → PPi + AMP + Octadecynoyl-CoA  (cytosol)

418. 3-hydroxyacyl-CoA dehydratase (3-hydroxyhexacosyl-CoA), peroxisomal, EC 4.2.1.17
   H2O + trans-Hexacos-2-enoyl-CoA ⇌ (S)-3-Hydroxyhexacosyl-CoA  (cytosol)

419. biotin synthase, EC 2.8.1.6
   S + Dethiobiotin → 2 H+ + BIOT  (cytosol)

420. 4-amino-5-hydroxymethyl-2-methylpyrimidine synthetase
   AIR → Phosphate + Glycolaldehyde + Toxopyrimidine  (cytosol)

421. cytosine 5-methyltransferase, EC 2.1.1.37
   S-Adenosyl-L-methionine + Cytosine → S-Adenosyl-homocysteine + H+ + 5-Methylcytosine  (cytosol)

422. dihydroxy-acid dehydratase (2,3-dihydroxy-3-methylpentanoate), EC 4.2.1.9
   2,3-Dihydroxy-3-methylvalerate → H2O + (R)-2-Oxo-3-methylpentanoate  (cytosol)

423. alpha-amylase, EC 3.2.1.1
   Starch ⇌ Dextrin  (cytosol)

424. xylan 1,4-beta-xylosidase, EC 3.2.1.37
   H2O + 1,4-beta-D-Xylan ⇌ Xylose  (cytosol)

425. b-ketoacyl synthetase (Anteiso-C17:1), EC 2.3.1.41
   11 NADPH + 16 H+ + 6 Malonyl-CoA + 2-Methylbutyryl-CoA ⇌ 5 H2O + 11 NADP + 7 CoA + 6 CO2 + Fatty acid (Anteiso-C17:1)  (cytosol)

426. fatty-acid--CoA ligase (anteiso-C17:1), EC 6.2.1.3
   ATP + CoA + Fatty acid (Anteiso-C17:1) → PPi + AMP + Anteiso-C17:1 CoA  (cytosol)

427. b-ketoacyl synthetase (Iso-C16:1), EC 2.3.1.41
   11 NADPH + 16 H+ + 6 Malonyl-CoA + Isobutyryl-CoA ⇌ 5 H2O + 11 NADP + 7 CoA + 6 CO2 + Fatty acid (Iso-C16:1)  (cytosol)

428. fatty-acid--CoA ligase (Iso-C16:1), EC 6.2.1.3
   ATP + CoA + Fatty acid (Iso-C16:1) → PPi + AMP + Iso-C16:1 CoA  (cytosol)

429. b-ketoacyl synthetase (Iso-C17:1), EC 2.3.1.41
   11 NADPH + 16 H+ + 6 Malonyl-CoA + Isovaleryl-CoA ⇌ 5 H2O + 11 NADP + 7 CoA + 6 CO2 + Fatty acid (Iso-C17:1)  (cytosol)

430. fatty-acid--CoA ligase (Iso-C17:1), EC 6.2.1.3
   ATP + CoA + Fatty acid (Iso-C17:1) → PPi + AMP + Iso-C17:1 CoA  (cytosol)

431. dCMP deaminase (CMP), EC 3.5.4.12
   H2O + CMP + H+ → NH3 + UMP  (cytosol)

432. NAD kinase (GTP), EC 2.7.1.23
   NAD + GTP → NADP + GDP  (cytosol)

433. NAD kinase (dGTP), EC 2.7.1.23
   NAD + dGTP → NADP + dGDP  (cytosol)

434. NAD kinase (dTTP), EC 2.7.1.23
   NAD + TTP → NADP + dTDP  (cytosol)

435. CDP-glycerol:poly(glycerophosphate) glycerophosphotransferase, EC 2.7.8.12
   45 CDPglycerol + N-Acetyl-beta-D-mannosaminyl-1,4-N-acetyl-D- glucosaminyldiphosphoundecaprenol → 45 CMP + Prenol-45n teichoic acid  (cytosol)

436. isoheptadecanoyl-Diacylglycerol kinase, EC 2.7.1.107
   ATP + 1,2-Diisoheptadecanoyl-sn-glycerol → ADP + 1,2-diisoheptadecanoyl-sn-glycerol 3-phosphate  (cytosol)

437. anteisoheptadecanoyl-Diacylglycerol kinase, EC 2.7.1.107
   ATP + 1,2-Dianteisoheptadecanoyl-sn-glycerol → ADP + 1,2-dianteisoheptadecanoyl-sn-glycerol 3-phosphate  (cytosol)

438. isotetradecanoyl-Diacylglycerol kinase, EC 2.7.1.107
   ATP + 1,2-Diisotetradecanoyl-sn-glycerol → ADP + 1,2-diisotetradecanoyl-sn-glycerol 3-phosphate  (cytosol)

439. isopentadecanoyl-Diacylglycerol kinase, EC 2.7.1.107
   ATP + 1,2-Diisopentadecanoyl-sn-glycerol → ADP + 1,2-diisopentadecanoyl-sn-glycerol 3-phosphate  (cytosol)

440. anteisopentadecanoyl-Diacylglycerol kinase, EC 2.7.1.107
   ATP + 1,2-Dianteisopentadecanoyl-sn-glycerol → ADP + 1,2-dianteisopentadecanoyl-sn-glycerol 3-phosphate  (cytosol)

441. isohexadecanoyl-Diacylglycerol kinase, EC 2.7.1.107
   ATP + 1,2-Diisohexadecanoyl-sn-glycerol → ADP + 1,2-diisohexadecanoyl-sn-glycerol 3-phosphate  (cytosol)

442. palmitoyl-lipoteichoic acid synthesis (n=24), linked, unsubstituted, EC 2.7.8.12
   24 CDPglycerol + Diglucosyl-1,2 dipalmitoylglycerol → 24 CMP + Palmitoyllipoteichoic acid (n=24), linked, unsubstituted  (cytosol)

443. myristoyl-lipoteichoic acid synthesis (n=24), linked, unsubstituted, EC 2.7.8.12
   24 CDPglycerol + Diglucosyl-1,2 dimyristoylglycerol → 24 CMP + Myristoyllipoteichoic acid (n=24), linked, unsubstituted  (cytosol)

444. stearoyl-lipoteichoic acid synthesis (n=24), linked, unsubstituted, EC 2.7.8.12
   24 CDPglycerol + Diglucosyl-1,2 distearoylglycerol → 24 CMP + Stearoyllipoteichoic acid (n=24), linked, unsubstituted  (cytosol)

445. isoheptadecanoyl-lipoteichoic acid synthesis (n=24), linked, unsubstituted, EC 2.7.8.12
   24 CDPglycerol + Diglucosyl-1,2 diisoheptadecanoylglycerol → 24 CMP + Isoheptadecanoyllipoteichoic acid (n=24), linked, unsubstituted  (cytosol)

446. anteisoheptadecanoyl-lipoteichoic acid synthesis (n=24), linked, unsubstituted, EC 2.7.8.12
   24 CDPglycerol + Diglucosyl-1,2 dianteisoheptadecanoylglycerol → 24 CMP + Anteisoheptadecanoyllipoteichoic acid (n=24), linked, unsubstituted  (cytosol)

447. isotetradecanoyl-lipoteichoic acid synthesis (n=24), linked, unsubstituted, EC 2.7.8.12
   24 CDPglycerol + Diglucosyl-1,2 diisotetradecanoylglycerol → 24 CMP + Isotetradecanoyllipoteichoic acid (n=24), linked, unsubstituted  (cytosol)

448. isopentadecanoyl-lipoteichoic acid synthesis (n=24), linked, unsubstituted, EC 2.7.8.12
   24 CDPglycerol + Diglucosyl-1,2 diisopentadecanoylglycerol → 24 CMP + Isopentadecanoyllipoteichoic acid (n=24), linked, unsubstituted  (cytosol)

449. anteisopentadecanoyl-lipoteichoic acid synthesis (n=24), linked, unsubstituted, EC 2.7.8.12
   24 CDPglycerol + Diglucosyl-1,2 dianteisopentadecanoylglycerol → 24 CMP + Anteisopentadecanoyllipoteichoic acid (n=24), linked, unsubstituted  (cytosol)

450. isohexadecanoyl-lipoteichoic acid synthesis (n=24), linked, unsubstituted, EC 2.7.8.12
   24 CDPglycerol + Diglucosyl-1,2 diisohexadecanoylglycerol → 24 CMP + Isohexadecanoyllipoteichoic acid (n=24), linked, unsubstituted  (cytosol)

451. S-Adenosyl-L-methionine:tRNA (guanine-N1-)-methyltransferase, EC 2.1.1.31
   S-Adenosyl-L-methionine + tRNA guanine → S-Adenosyl-homocysteine + H+ + tRNA containing N1-methylguanine  (cytosol)

452. S-Adenosyl-L-methionine:tRNA (guanine-N7-)-methyltransferase, EC 2.1.1.33
   S-Adenosyl-L-methionine + tRNA guanine → S-Adenosyl-homocysteine + tRNA containing N7-methylguanine  (cytosol)

453. rxn11599, EC 3.5.2.6
   H2O + Penicillin G → H+ + Benzylpenicilloic acid  (cytosol)

454. ferrochelatase
   Fe2+ + Protoporphyrin ⇌ Heme + 2 H+  (cytosol)

455. muconate cycloisomerase, EC 5.5.1.1
   H+ + cis,cis-Muconate ⇌ mucolactone  (cytosol)

456. adenine phosphoribosyltransferase, EC 2.4.2.7
   PPi + AICAR ⇌ PRPP + C04051  (cytosol)

457. 3-Hydroxybutyryl-CoA-hydratase
   H2O + Crotonyl-CoA ⇌ 3-Hydroxybutyryl-CoA  (cytosol)

458. 3-Hydroxybutyryl-CoA-reductase
   NAD + 3-Hydroxybutyryl-CoA ⇌ NADH + H+ + Acetoacetyl-CoA  (cytosol)

459. ferredoxin-NADP reductase, EC 1.18.1.2
   NADP + H+ + ferrodoxin (reduced form 4:2) ⇌ NADPH + ferrodoxin (oxidized form 4:2)  (cytosol)

460. proline oxidase, EC 1.5.1.2
   L-Proline + Ubiquinone-8 → H+ + 1-Pyrroline-5-carboxylate + Ubiquinol-8  (cytosol)

461. Peptidoglycan subunit synthesis
   2 Undecaprenyl-diphospho-N-acetylmuramoyl--N-acetylglucosamine-L-ala-D-glu-meso-2-6-diaminopimeloyl-D-ala-D-ala → 2 H+ + 2 Bactoprenyl diphosphate + two linked disacharide pentapeptide murein units (uncrosslinked, middle of chain)  (cytosol)

462. ATP:N-acetyl-D-hexosamine 1-phosphotransferase, EC 2.7.1.162
   ATP + N-Acetyl-D-hexosamine ⇌ ADP + N-Acetyl-alpha-D-hexosamine 1-phosphate  (cytosol)

463. [enzyme]-S-sulfanylcysteine:tRNA-uridine sulfurtransferase(ATP-hydrolysing), EC 2.8.1.4
   ATP + tRNA uridine + C15812 ⇌ PPi + AMP + C15811 + tRNA containing s2U  (cytosol)

464. D-gluconate:NADP+ 2-oxidoreductase, EC 1.1.1.215
   NADPH + H+ + 2-Keto-D-gluconic acid → NADP + GLCN  (cytosol)

465. AMP,sulfite:(acceptor) oxidoreductase, EC 1.8.99.2
   AMP + Cytochrome c3+ + Selenite → 2 H+ + Cytochrome c2+ + Adenylylselenate  (cytosol)

466. AMP,sulfite:(acceptor) oxidoreductase, EC 1.8.99.2
   2 Cytochrome c2+ + Adenylylselenate → AMP + 2 Cytochrome c3+ + Selenite  (cytosol)

467. Dolichyl-phosphate-D-mannose:protein O-D-mannosyltransferase, EC 2.4.1.109
   Dolichyl phosphate + O-D-Mannosylprotein → H+ + Protein + Dolichyl phosphate D-mannose  (cytosol)

468. Dolichyl-phosphate-D-mannose:protein O-D-mannosyltransferase, EC 2.4.1.109
   Protein serine + Dolichyl phosphate D-mannose ⇌ Dolichyl phosphate + O-D-Mannosylprotein  (cytosol)